Organism: Sphingomonas glacialis. Proteins placed by automatic annotation (unreviewed entries).

Sub-pathway: 2-hydroxy-3-oxosuccinate from L-tartrate
Step 1 of 1: tartrate dehydrogenase (EC 1.1.1.93); D-malate dehydrogenase (decarboxylating) (EC 1.1.1.83); tartrate decarboxylase (EC 4.1.1.73). Genes: EAH76_22290 (A0A502FCV2)
  (2R,3S)-tartrate + NAD(+) = 2-hydroxy-3-oxosuccinate + NADH + H(+) [RHEA:16457]
  (R)-malate + NAD(+) = pyruvate + CO2 + NADH [RHEA:18365]
  tartrate + NAD(+) = 2-hydroxy-3-oxosuccinate + NADH + H(+) [RHEA:18853]
  (2R,3R)-tartrate + H(+) = (R)-glycerate + CO2 [RHEA:13317]
  (2R,3R)-tartrate + NAD(+) = 2-hydroxy-3-oxosuccinate + NADH + H(+) [RHEA:15209]

Pathway: tartrate degradation (carbohydrate acid metabolism) in Sphingomonas glacialis.
